# Pentose phosphate pathway - Acinetobacter guillouiae
KEGG pathway agu00030
Organism: Acinetobacter guillouiae (Prokaryotes > Bacteria > other Gammaproteobacteria > Acinetobacter)
Genes are placed on KEGG's reference pathway by orthology. The organism may not use every step.
Class: Metabolism > Carbohydrate metabolism

Pentose phosphate pathway, non-oxidative phase, fructose-6P => ribose-5P (module M00007, complete in this genome):
Step 1: D-Fructose 6-phosphate + D-Glyceraldehyde 3-phosphate <=> D-Erythrose 4-phosphate + D-Xylulose 5-phosphate (R01067, EC 2.2.1.1). Catalysed by transketolase: tkt (AS4_25790).
Step 2: D-Erythrose 4-phosphate + D-Fructose 6-phosphate <=> Sedoheptulose 7-phosphate + D-Glyceraldehyde 3-phosphate. Sedoheptulose 7-phosphate + D-Glyceraldehyde 3-phosphate <=> D-Erythrose 4-phosphate + D-Fructose 6-phosphate (R08575, EC 2.2.1.2). Catalysed by transaldolase: tal (AS4_24890).
Step 3: Sedoheptulose 7-phosphate + D-Glyceraldehyde 3-phosphate <=> D-Ribose 5-phosphate + D-Xylulose 5-phosphate (R01641, EC 2.2.1.1). Catalysed by transketolase: tkt.
Step 4: D-Xylulose 5-phosphate <=> D-Ribulose 5-phosphate. D-Ribulose 5-phosphate <=> D-Xylulose 5-phosphate (R01529, EC 5.1.3.1). Catalysed by ribulose-phosphate 3-epimerase: rpe (AS4_35530).
Step 5: D-Ribulose 5-phosphate <=> D-Ribose 5-phosphate. D-Ribose 5-phosphate <=> D-Ribulose 5-phosphate (R01056, EC 5.3.1.6). Catalysed by ribose 5-phosphate isomerase A: rpiA (AS4_19960).

Pentose phosphate pathway (Pentose phosphate cycle) (module M00004, partly present):
Step 1: beta-D-Glucose 6-phosphate => D-Glucono-1,5-lactone 6-phosphate. Reaction R02736 or R10907. No gene is listed for this step.
Step 2: D-Glucono-1,5-lactone 6-phosphate => 6-Phospho-D-gluconate. Reaction R02035. No gene is listed for this step.
Step 3: 6-Phospho-D-gluconate => D-Ribulose 5-phosphate. Reaction R01528 or R10221. No gene is listed for this step.
Step 4: D-Ribulose 5-phosphate <=> D-Xylulose 5-phosphate. Reaction R01529 (rpe), as in step 4 of module M00007.
Step 5: From the product of step 3: D-Ribulose 5-phosphate <=> D-Ribose 5-phosphate. Reaction R01056 (rpiA), as in step 5 of module M00007.
Step 6: D-Ribose 5-phosphate + D-Xylulose 5-phosphate <=> Sedoheptulose 7-phosphate + D-Glyceraldehyde 3-phosphate. Reaction R01641 (tkt), as in step 3 of module M00007.
Step 7: Sedoheptulose 7-phosphate + D-Glyceraldehyde 3-phosphate <=> D-Erythrose 4-phosphate + D-Fructose 6-phosphate. Reaction R08575 (tal), as in step 2 of module M00007.
Step 8: D-Erythrose 4-phosphate + D-Xylulose 5-phosphate <=> D-Fructose 6-phosphate + D-Glyceraldehyde 3-phosphate. Reaction R01067 (tkt), as in step 1 of module M00007.
Step 9: D-Fructose 6-phosphate <=> alpha-D-Glucose 6-phosphate. alpha-D-Glucose 6-phosphate <=> D-Fructose 6-phosphate (R13199, EC 5.3.1.9). Catalysed by glucose-6-phosphate isomerase: pgi (AS4_42410).
Step 10: alpha-D-Glucose 6-phosphate <=> beta-D-Glucose 6-phosphate (R02739, EC 5.3.1.9). Catalysed by glucose-6-phosphate isomerase: pgi.

Further reactions:
  D-Fructose 1,6-bisphosphate <=> D-Glyceraldehyde 3-phosphate. D-Fructose 1,6-bisphosphate <=> Glycerone phosphate + D-Glyceraldehyde 3-phosphate (R01068, EC 4.1.2.13). Catalysed by fructose-bisphosphate aldolase, class II: fda (AS4_20360).
  D-Ribose 5-phosphate <=> 5-Phospho-alpha-D-ribose 1-diphosphate. ATP + D-Ribose 5-phosphate <=> AMP + 5-Phospho-alpha-D-ribose 1-diphosphate (R01049, EC 2.7.6.1). Catalysed by ribose-phosphate pyrophosphokinase: AS4_09260, prs (AS4_10340).
  D-Fructose 1,6-bisphosphate => D-Fructose 6-phosphate. D-Fructose 1,6-bisphosphate + H2O <=> D-Fructose 6-phosphate + Orthophosphate (R00762, EC 3.1.3.11). Catalysed by fructose-1,6-bisphosphatase I: fbp (AS4_28400).
  alpha-D-Glucose 6-phosphate <=> beta-D-Fructose 6-phosphate (R02740, EC 5.3.1.9). Catalysed by glucose-6-phosphate isomerase: pgi.
  D-Gluconic acid <=> 2-Keto-D-gluconic acid. D-Gluconic acid + NADP+ <=> 2-Keto-D-gluconic acid + NADPH + H+ (R01739, EC 1.1.1.215). Catalysed by glyoxylate/hydroxypyruvate/2-ketogluconate reductase: AS4_18820.
  alpha-D-Ribose 1-phosphate <=> D-Ribose 5-phosphate (R01057, EC 5.4.2.2). Catalysed by phosphomannomutase / phosphoglucomutase: algC (AS4_09010).
  D-Glucose => D-Glucono-1,5-lactone. D-Glucose + Ubiquinone <=> D-Glucono-1,5-lactone + Ubiquinol (R06620, EC 1.1.5.2). Catalysed by quinoprotein glucose dehydrogenase: gcd (AS4_36810).

Modules complete in this genome:
  PRPP biosynthesis, ribose-5P => PRPP (M00005)
  Pentose phosphate pathway, non-oxidative phase, fructose-6P => ribose-5P (M00007)
